One subsystem of EMBL GEMs Bradyrhizobium valentinum LmjM3, a genome-scale metabolic model of Bradyrhizobium valentinum LmjM3: 38 reactions and 34 genes.
The model file names no subsystems; reactions are grouped by the subsystem or pathway that their identifiers have in BiGG, VMH, KEGG or MetaCyc, so a group may be only a fragment of its pathway.

1. Acetylornithine deacetylase, EC 3.5.1.16
   N2-Acetyl-L-ornithine + H2O => Acetate + Ornithine  (cytosol)

2. Ornithine carbamoyltransferase, EC 2.1.3.3
   Carbamoyl phosphate + Ornithine <=> L-Citrulline + H+ + Phosphate  (cytosol)
   Genes: WP_057853532.1

3. Argininosuccinate synthase, EC 6.3.4.5
   L-Aspartate + ATP + L-Citrulline => AMP + N(omega)-(L-Arginino)succinate + H+ + Diphosphate  (cytosol)
   Genes: WP_057854579.1

4. Argininosuccinate lyase, EC 4.3.2.1
   N(omega)-(L-Arginino)succinate <=> L-Arginine + Fumarate  (cytosol)
   Genes: WP_057854579.1 or WP_057854685.1

5. Arginine succinyltransferase, EC 2.3.1.109
   L-Arginine + Succinyl-CoA => CoA + H+ + N2-Succinyl-L-arginine  (cytosol)

6. Succinylarginine dihydrolase, EC 3.5.3.23
   2 H+ + 2 H2O + N2-Succinyl-L-arginine => CO2 + 2 Ammonium + N2-Succinyl-L-ornithine  (cytosol)
   Genes: WP_057852589.1

7. Succinylornithine transaminase, EC 2.6.1.81
   2-Oxoglutarate + N2-Succinyl-L-ornithine => L-Glutamate + N2-Succinyl-L-glutamate 5-semialdehyde  (cytosol)
   Genes: WP_057852589.1 or WP_057853531.1

8. N-acetylglutamate synthase, EC 2.3.1.1
   Acetyl-CoA + L-Glutamate => N-Acetyl-L-glutamate + CoA + H+  (cytosol)
   Genes: WP_057854920.1

9. Acetylglutamate kinase, EC 2.7.2.8
   N-Acetyl-L-glutamate + ATP => N-Acetyl-L-glutamyl 5-phosphate + ADP  (cytosol)
   Genes: WP_057852525.1

10. N-acetyl-g-glutamyl-phosphate reductase, EC 1.2.1.38
   N-Acetyl-L-glutamate 5-semialdehyde + NADP+ + Phosphate <=> N-Acetyl-L-glutamyl 5-phosphate + H+ + NADPH  (cytosol)

11. Acetylornithine transaminase, EC 2.6.1.11
   N2-Acetyl-L-ornithine + 2-Oxoglutarate <=> N-Acetyl-L-glutamate 5-semialdehyde + L-Glutamate  (cytosol)
   Genes: WP_057849281.1 or WP_057852589.1 or WP_057853531.1 or WP_057853596.1

12. Glutamate 5-kinase, EC 2.7.2.11
   ATP + L-Glutamate => ADP + L-Glutamate 5-phosphate  (cytosol)
   Genes: WP_057854773.1

13. Glutamate-5-semialdehyde dehydrogenase, EC 1.2.1.41
   L-Glutamate 5-phosphate + H+ + NADPH => L-Glutamate 5-semialdehyde + NADP+ + Phosphate  (cytosol)
   Genes: WP_057854774.1

14. L-glutamate 5-semialdehyde dehydratase (spontaneous)
   L-Glutamate 5-semialdehyde => 1-Pyrroline-5-carboxylate + H+ + H2O  (cytosol)
   Genes: none (spontaneous)

15. 1-pyrroline-5-carboxylate dehydrogenase, EC 1.5.1.12
   1-Pyrroline-5-carboxylate + 2 H2O + NAD+ => L-Glutamate + H+ + NADH  (cytosol)
   Genes: WP_057855370.1

16. 2-keto-4-methylthiobutyrate transamination, EC 2.6.1.5, 2.6.1.57
   L-Glutamate + 2-keto-4-methylthiobutyrate => 2-Oxoglutarate + L-Methionine  (cytosol)
   Genes: WP_057852461.1

17. 4-aminobutyrate transaminase, EC 2.6.1.19
   4-Aminobutanoate + 2-Oxoglutarate => L-Glutamate + Succinic semialdehyde  (cytosol)
   Genes: WP_057851693.1 or WP_057853531.1

18. Succinate-semialdehyde dehydrogenase (NAD), EC 1.2.1.24
   H2O + NAD+ + Succinic semialdehyde => 2 H+ + NADH + Succinate  (cytosol)
   Genes: WP_057849729.1 or WP_057851810.1 or WP_057854677.1

19. Succinate-semialdehyde dehydrogenase (NADP), EC 1.2.1.79
   H2O + NADP+ + Succinic semialdehyde => 2 H+ + NADPH + Succinate  (cytosol)
   Genes: WP_057849729.1 or WP_057851594.1 or WP_057851810.1 or WP_057853809.1

20. Ornithine transaminase, EC 2.6.1.13
   2-Oxoglutarate + Ornithine => L-Glutamate + L-Glutamate 5-semialdehyde  (cytosol)
   Genes: WP_057849281.1 or WP_057853531.1

21. Putrescine Transaminase, EC 2.6.1.82
   2-Oxoglutarate + Putrescine => 4-Aminobutanal + L-Glutamate  (cytosol)
   Genes: WP_057849281.1

22. Aminobutyraldehyde dehydrogenase, EC 1.2.1.3
   4-Aminobutanal + H2O + NAD+ => 4-Aminobutanoate + 2 H+ + NADH  (cytosol)
   Genes: WP_057851994.1

23. Pyrroline-5-carboxylate reductase, EC 1.5.1.2
   1-Pyrroline-5-carboxylate + 2 H+ + NADPH => NADP+ + L-Proline  (cytosol)
   Genes: WP_057849964.1

24. Proline dehydrogenase, EC 1.5.99.8
   FAD + L-Proline => 1-Pyrroline-5-carboxylate + FADH2 + H+  (cytosol)
   Genes: WP_057855370.1

25. Succinylglutamic semialdehyde dehydrogenase, EC 1.2.1.71
   H2O + NAD+ + N2-Succinyl-L-glutamate 5-semialdehyde => 2 H+ + NADH + N2-Succinyl-L-glutamate  (cytosol)

26. Succinylglutamate desuccinylase, EC 3.5.1.96
   H2O + N2-Succinyl-L-glutamate => L-Glutamate + Succinate  (cytosol)

27. Ornithine Decarboxylase, EC 4.1.1.17
   H+ + Ornithine => CO2 + Putrescine  (cytosol)
   Genes: WP_057855560.1

28. Spermidine synthase, EC 2.5.1.16
   S-Adenosylmethioninamine + Putrescine => 5-Methylthioadenosine + H+ + Spermidine  (cytosol)
   Genes: WP_057848332.1 or WP_057854037.1

29. 5  methylthioadenosine phosphorylase, EC 2.4.2.28
   5-Methylthioadenosine + Phosphate => Adenine + 5-Methylthio-5-deoxy-D-ribose 1-phosphate  (cytosol)
   Genes: WP_057854216.1

30. 5-methylthioribose-1-phosphate isomerase, EC 5.3.1.23
   5-Methylthio-5-deoxy-D-ribose 1-phosphate <=> 5-Methylthio-5-deoxy-D-ribulose 1-phosphate  (cytosol)
   Genes: WP_057854215.1

31. 5-Methylthio-5-deoxy-D-ribulose 1-phosphate dehydratase, EC 4.2.1.109
   5-Methylthio-5-deoxy-D-ribulose 1-phosphate => H2O + 2,3-diketo-5-methylthio-1-phosphopentane  (cytosol)
   Genes: WP_057854859.1

32. 2,3-diketo-5-methylthio-1-phosphopentane degradation reaction
   3 H2O + 2 NAD+ + 2,3-diketo-5-methylthio-1-phosphopentane => Formate + 4 H+ + 2 NADH + Phosphate + 2-keto-4-methylthiobutyrate  (cytosol)

33. Glutathionylspermidine synthetase, EC 6.3.1.8, 6.3.1.9
   ATP + Reduced glutathione + Spermidine => ADP + Glutathionylspermidine + H+ + Phosphate  (cytosol)
   Genes: WP_057853340.1

34. Glutathionylspermidine amidase, EC 3.5.1.-, 3.5.1.78
   Glutathionylspermidine + H2O => Reduced glutathione + Spermidine  (cytosol)
   Genes: WP_057853340.1

35. Adenosylmethionine decarboxylase, EC 4.1.1.50
   S-Adenosyl-L-methionine + H+ => S-Adenosylmethioninamine + CO2  (cytosol)
   Genes: WP_057902803.1

36. Agmatinase, EC 3.5.3.11
   Agmatine + H2O => Putrescine + Urea  (cytosol)
   Genes: WP_057852549.1

37. Aminopeptidase (pro-gly)
   H2O + L-Prolinylglycine => Glycine + L-Proline  (cytosol)
   Genes: WP_057848654.1 or WP_057851438.1

38. Carbamoyl-phosphate synthase (glutamine-hydrolysing), EC 6.3.5.5
   2 ATP + L-Glutamine + H2O + Bicarbonate => 2 ADP + Carbamoyl phosphate + L-Glutamate + 2 H+ + Phosphate  (cytosol)
   Genes: WP_057848752.1 or (WP_057848745.1 and WP_057848752.1)

Subsystem: Arginine and proline metabolism